Organism: Homo sapiens
Evidence: text mining, prediction, high-throughput screens or automatic expansion of pathway diagrams; not curated as such by hand

Text-mined or predicted regulation:
- CTCF (Transcriptional repressor CTCF) regulates transcription of [this gene product] [PAZAR, DoRothEA confidence D; PMID 20219941]
- HNF4A (Hepatocyte nuclear factor 4-alpha) regulates transcription of [this gene product] [PAZAR, DoRothEA confidence D; PMID 21646355]
- Transcription factors without a cited paper, each regulates transcription of [this gene product]: FOXP1, SPI1, TFAP2C [PAZAR, DoRothEA confidence D]

Target: SLC35E2B
Identifier: P0CK96
Protein name: Solute carrier family 35 member E2B